Organism: Candidatus Jettenia caeni, genome GCA_030583625.1 (Planctomycetota); 12 of 21 orthologous groups of one pathway present.

- TufA, Translation elongation factor EF-Tu, a GTPase (COG0050): QY317_11565 (WKZ14537.1, 400 aa), QY317_11630 (WKZ14548.1, 400 aa)
- Pth, Peptidyl-tRNA hydrolase (COG0193; EC 3.1.1.29): QY317_05315 (WKZ16726.1, 184 aa)
  an N-acyl-L-alpha-aminoacyl-tRNA + H2O = an N-acyl-L-amino acid + a tRNA + H(+)
- PrfA, Protein chain release factor RF1 (COG0216): QY317_03400 (WKZ16353.1, 363 aa)
- Efp, Translation elongation factor P (EF-P)/translation initiation factor 5A (eIF-5A) (COG0231): QY317_13965 (WKZ15001.1, 185 aa)
- Tsf, Translation elongation factor EF-Ts (COG0264): QY317_06225 (WKZ16904.1, 195 aa)
- InfC, Translation initiation factor IF-3 (COG0290): QY317_12365 (WKZ14689.1, 148 aa)
- InfA, Translation initiation factor IF-1 (COG0361): QY317_11750 (WKZ14571.1, 72 aa)
- FusA, Translation elongation factor EF-G, a GTPase (COG0480): QY317_03010 (WKZ16275.1, 680 aa), QY317_11625 (WKZ14547.1, 684 aa)
- InfB, Translation initiation factor IF-2, a GTPase (COG0532): QY317_16745 (WKZ15543.1, 742 aa)
- PrfB, Protein chain release factor PrfB (COG1186): QY317_00335 (WKZ15754.1, 368 aa), QY317_09045 (WKZ14054.1, 147 aa)
- eRF1, Peptide chain release factor 1 (eRF1) (COG1503): QY317_14560 (WKZ15114.1, 394 aa)
- SelB, Selenocysteine-specific translation elongation factor SelB (COG3276): QY317_15830 (WKZ15366.1, 641 aa)
Not found in this genome: SUI1 (COG0023), SUI2 (COG1093), GCD2 (COG1184), GCD7 (COG1601), TIF6 (COG1976), EFB1 (COG2092), PrfC (COG4108), TEF1 (COG5256), GCD11 (COG5257)

Pathway or system: Translation factors.
